# ABC transporters - Desulfobulbus oligotrophicus
KEGG pathway dog02010
Organism: Desulfobulbus oligotrophicus (Prokaryotes > Bacteria > Thermodesulfobacteriota > Desulfobulbus)
The steps and any description are KEGG's general ones. This genome's genes are matched to them by orthology.
Class: Environmental Information Processing > Membrane transport

Interactions and regulation (reference wiring, genes placed by orthology)
  Key: -> activation, -| inhibition, => induced expression, =| repressed expression, --- binding, -+- dissociation, ..> indirect effect, -/- lost interaction, ... state change.
  Orthophosphate is linked to the complex of HP555_05220 [pstB] + HP555_05225 [pstA] + HP555_05230 [pstC] + HP555_05235 [pstS] (relation type not given)
  Lipopolysaccharide is linked to the complex of HP555_11685 [wzt] + HP555_11680 [wzm] (relation type not given)
  Lipo-oligosaccharide is linked to the complex of HP555_11750 [nodI] + HP555_11755 [nodJ] (relation type not given)
  Spermidine/Putrescine is linked to the complex of potA + HP555_11125 [potB] + potC + HP555_11135 [potD] (relation type not given)
  Molybdate is linked to the complex of HP555_03965 [modF] + modC + modB + modA (relation type not given)
  Lipoprotein is linked to the complex of HP555_13045 [lolD] + HP555_13040 [lolC_E_F] (relation type not given)
  Lipopolysaccharide is linked to the complex of lptB + HP555_02255 [lptG] + lptF (relation type not given)
  Betaine/Choline/L-Proline is linked to the complex of HP555_02120 [proV] + HP555_02125 [proW] + HP555_02130 [proX]/HP555_02135 [proX] (relation type not given)
  L-Valine/L-Leucine/L-Isoleucine is linked to the complex of HP555_02285 [livF]/HP555_05205 [livF]/HP555_11560 [livF] + HP555_02290 [livG]/HP555_05200 [livG]/HP555_11555 [livG] + HP555_02295 [livM]/HP555_05195 [livM]/HP555_11550 [livM] + HP555_02300 [livH]/HP555_05190 [livH]/HP555_11545 [livH] + HP555_05185 [livK]/HP555_11540 [livK]/HP555_11635 [livK] (relation type not given)
  Phospholipid is linked to the complex of HP555_12010 [mlaF]/HP555_13470 [mlaF] + HP555_12015 [mlaE]/HP555_13465 [mlaE] + HP555_11995 [mlaC] + mlaD/HP555_13475 [mlaD] (relation type not given)
  Zinc cation is linked to the complex of HP555_04590 [znuC] + HP555_04595 [znuB] + HP555_04585 [znuA] (relation type not given)
  Cobalt ion is linked to the complex of cbiQ + cbiM (relation type not given)
  Nickel is linked to the complex of cbiQ + cbiM + HP555_03780 [cbiK] (relation type not given)
  Biotin is linked to HP555_07150 [ecfT] (relation type not given)

Genes
  modA (HP555_00770): molybdate ABC transporter substrate-binding protein [K02020]
  modB (HP555_00775): molybdate ABC transporter permease subunit [K02018]
  modC (HP555_00780): molybdenum ABC transporter ATP-binding protein [K02017; EC 7.3.2.5]
  HP555_03965: ATP-binding cassette domain-containing protein [K05776]
  HP555_11135: extracellular solute-binding protein [K11069]
  potC (HP555_11130): spermidine/putrescine ABC transporter permease PotC [K11070]
  HP555_11125: ABC transporter permease subunit [K11071]
  potA (HP555_11120): spermidine/putrescine ABC transporter ATP-binding protein PotA [K11072; EC 7.6.2.11]
  HP555_02130: glycine betaine ABC transporter substrate-binding protein [K02002]
  HP555_02135: glycine betaine ABC transporter substrate-binding protein [K02002]
  HP555_02125: ABC transporter permease subunit [K02001]
  HP555_02120: glycine betaine/L-proline ABC transporter ATP-binding protein [K02000; EC 7.6.2.9]
  HP555_11995: ABC transporter substrate-binding protein [K07323]
  mlaD (HP555_12005): outer membrane lipid asymmetry maintenance protein MlaD [K02067]
  HP555_13475: MCE family protein [K02067]
  HP555_12015: ABC transporter permease [K02066]
  HP555_13465: ABC transporter permease [K02066]
  HP555_12010: ATP-binding cassette domain-containing protein [K02065]
  HP555_13470: ATP-binding cassette domain-containing protein [K02065]
  HP555_05235: phosphate ABC transporter substrate-binding protein [K02040]
  HP555_05230: ABC transporter permease subunit [K02037]
  HP555_05225: ABC transporter permease subunit [K02038]
  HP555_05220: phosphate ABC transporter ATP-binding protein [K02036; EC 7.3.2.1]
  HP555_05185: branched-chain amino acid ABC transporter substrate-binding protein [K01999]
  HP555_11540: branched-chain amino acid ABC transporter substrate-binding protein [K01999]
  HP555_11635: ABC transporter substrate-binding protein [K01999]
  HP555_02300: branched-chain amino acid ABC transporter permease [K01997]
  HP555_05190: branched-chain amino acid ABC transporter permease [K01997]
  HP555_11545: branched-chain amino acid ABC transporter permease LivH [K01997]
  HP555_02295: branched-chain amino acid ABC transporter permease [K01998]
  HP555_05195: branched-chain amino acid ABC transporter permease [K01998]
  HP555_11550: branched-chain amino acid ABC transporter permease [K01998]
  HP555_02290: ABC transporter ATP-binding protein [K01995]
  HP555_05200: ABC transporter ATP-binding protein [K01995]
  HP555_11555: ABC transporter ATP-binding protein [K01995]
  HP555_02285: ABC transporter ATP-binding protein [K01996]
  HP555_05205: ABC transporter ATP-binding protein [K01996]
  HP555_11560: ABC transporter ATP-binding protein [K01996]
  HP555_13835: ABC transporter substrate-binding protein [K13893]
  HP555_08970: ABC transporter permease subunit [K13894]
  HP555_08975: ABC transporter permease [K13895]
  HP555_11290: ABC transporter ATP-binding protein [K13896]
  HP555_04585: zinc ABC transporter substrate-binding protein [K09815]
  HP555_04595: metal ABC transporter permease [K09816]
  HP555_04590: metal ABC transporter ATP-binding protein [K09817; EC 7.2.2.20]
  cbiM (HP555_03765): cobalt transporter CbiM [K02007]
  cbiQ (HP555_03760): cobalt ECF transporter T component CbiQ [K02008]
  HP555_03780: DUF4198 domain-containing protein [K10094]
  HP555_03770: hypothetical protein [K16915]
  HP555_07150: energy-coupling factor transporter transmembrane protein EcfT [K16785]
  HP555_11680: ABC transporter permease [K09690]
  HP555_11685: ABC transporter ATP-binding protein [K09691; EC 7.5.2.14]
  HP555_11755: ABC transporter permease [K09694]
  HP555_11750: ATP-binding cassette domain-containing protein [K09695]
  HP555_13040: lipoprotein-releasing ABC transporter permease subunit [K09808]
  HP555_13045: ABC transporter ATP-binding protein [K09810; EC 7.6.2.-]
  lptF (HP555_13395): LPS export ABC transporter permease LptF [K07091]
  HP555_02255: YjgP/YjgQ family permease [K11720]
  lptB (HP555_02695): LPS export ABC transporter ATP-binding protein [K06861; EC 7.5.2.5]
  HP555_12800: ABC transporter permease [K09811]
  ftsE (HP555_12795): cell division ATP-binding protein FtsE [K09812]
  msbA (HP555_04405): lipid A export permease/ATP-binding protein MsbA [K11085; EC 7.5.2.6]
  HP555_13500: ATP-binding cassette domain-containing protein [K18889]
  HP555_13495: ABC transporter ATP-binding protein [K18890]
  HP555_09410: ABC transporter ATP-binding protein [K18887]
  HP555_09405: ABC transporter ATP-binding protein [K18888]
  HP555_00240: type I secretion system permease/ATPase [K12541]
  macB (HP555_10820): MacB family efflux pump subunit [K05685; EC 7.6.2.-]
